One subsystem of 16bestgem Fucus serratus MALE, a genome-scale metabolic model of Fucus serratus: 3 reactions and 17 genes.

reaction | equation | compartment | EC | gene rule | PMID
1-Deoxy-D-xylulose-5-phosphate pyruvate-lyase (carboxylating) | H+ + pyruvate + D-glyceraldehyde 3-phosphate → 1-deoxy-D-xylulose 5-phosphate + CO2 | cytosol | - | (F_serratus_M_contig109_829_1) or (F_serratus_M_contig5399_15519_1) or (F_serratus_M_contig1563_3774_1) | -
thiazole synthase | 1-deoxy-D-xylulose 5-phosphate + 2-iminoacetate + a thiocarboxylated-[ThiS sulfur-carrier protein] → 2-[(2R,5Z)-2-carboxy-4-methylthiazol-5(2H)-ylidene]ethyl phosphate + 2 H2O + a [ThiS sulfur-carrier protein] | cytosol | - | (F_serratus_M_contig4313_13250_1 and F_serratus_M_contig170_4517_1) or (F_serratus_M_contig5185_15183_1) | -
cysteine:[ThiI sulfur-carrier protein]-L-cysteine sulfurtransferase desulfurase | L-cysteine + a [ThiI sulfur-carrier protein]-L-cysteine → L-alanine + a [ThiI sulfur-carrier protein]-S-sulfanyl-L-cysteine | cytosol | - | (F_serratus_M_contig796_19251_1) or (F_serratus_M_contig779_19030_1) or (F_serratus_M_contig328_10551_1 and F_serratus_M_contig911_20543_1) or (F_serratus_M_contig911_20543_1) or (F_serratus_M_contig3183_10262_1) or (F_serratus_M_contig782_19068_1) or (F_serratus_M_contig326_10469_1) or (F_serratus_M_contig5332_15420_1 and F_serratus_M_contig782_19068_1 and F_serratus_M_contig3183_10262_1) or (F_serratus_M_contig6580_17547_1 and F_serratus_M_contig1703_4541_1) or (F_serratus_M_contig328_10552_1) | -

Subsystem: thiazole component of thiamine diphosphate biosynthesis I